NAD(+) biosynthesis in Pyrobaculum oguniense TE7

Class: Cofactor biosynthesis. Proteins placed by automatic annotation (unreviewed entries).

Sub-pathway: NAD(+) from deamido-NAD(+) (ammonia route)
Step 1 of 1: NAD(+) synthase (EC 6.3.1.5). Genes: nadE (Pogu_2092, H6QCS3)
  deamido-NAD(+) + NH4(+) + ATP = AMP + diphosphate + NAD(+) + H(+) [RHEA:21188]

Sub-pathway: NAD(+) from nicotinamide D-ribonucleotide
Step 1 of 1: nicotinamide-nucleotide adenylyltransferase (EC 2.7.7.1). Genes: Pogu_0306 (H6Q6V3), Pogu_1997 (H6QB27)
  beta-nicotinamide D-ribonucleotide + ATP + H(+) = diphosphate + NAD(+) [RHEA:21360]

Sub-pathway: nicotinate D-ribonucleotide from nicotinate
Step 1 of 1: nicotinate phosphoribosyltransferase (EC 6.3.4.21). Genes: Pogu_0858 (H6Q9Q1)
  5-phospho-alpha-D-ribose 1-diphosphate + nicotinate + ATP + H2O = nicotinate beta-D-ribonucleotide + ADP + phosphate + diphosphate [RHEA:36163]

Sub-pathway: quinolinate from iminoaspartate
Step 1 of 1: quinolinate synthase (EC 2.5.1.72). Genes: nadA (Pogu_0570, H6Q7D2)
  iminosuccinate + dihydroxyacetone phosphate = quinolinate + phosphate + 2 H2O + H(+) [RHEA:25888]

Not placed at a step:
Other members. Genes: Pogu_0569 (H6Q7D1)
